Organism: Digitaria exilis
Source: MapMan bin assignment (PLAZA 5.0)

Genes assigned to this bin (3):
- Dexi4A01G0002200
- Dexi4B01G0002310
- DexiUA01G0024230

MapMan bin: Amino acid metabolism > biosynthesis > shikimate family > shikimate pathway > 5-enolpyruvyl-shikimate 3-phosphate (EPSP) synthase
Identifier: 4.1.5.1.5
Parent bin: Amino acid metabolism > biosynthesis > shikimate family > shikimate pathway
